Organism: Granulicella arctica. Proteins placed by automatic annotation (unreviewed entries).

Sub-pathway: FAD from FMN
Step 1 of 1: FAD synthase (EC 2.7.7.2); riboflavin kinase (EC 2.7.1.26). Genes: HDF17_003667 (A0A7Y9PK49)
  FMN + ATP + H(+) = FAD + diphosphate [RHEA:17237]
  riboflavin + ATP = FMN + ADP + H(+) [RHEA:14357]

Pathway: FAD biosynthesis (cofactor biosynthesis) in Granulicella arctica.
